L-ascorbate biosynthesis in Streptomyces finlayi

Class: Cofactor biosynthesis. Proteins placed by automatic annotation (unreviewed entries).

Other members. Genes: F0344_06895 (A0A7G7BGA7)
